TRNA-queuosine biosynthesis in Desulfomonile tiedjei DSM 6799

Class: tRNA modification. Proteins placed by automatic annotation (unreviewed entries).

Member: preQ1 synthase (EC 1.7.1.13). Genes: queF (Desti_2476, I4C6G6)
  7-aminomethyl-7-carbaguanine + 2 NADP(+) = 7-cyano-7-carbaguanine + 2 NADPH + 3 H(+) [RHEA:13409]
Member: tRNA-guanosine(34) preQ1 transglycosylase (EC 2.4.2.29). Genes: tgt (Desti_4872, I4CD45)
  7-aminomethyl-7-carbaguanine + guanosine(34) in tRNA = 7-aminomethyl-7-carbaguanosine(34) in tRNA + guanine [RHEA:24104]
Member: S-adenosylmethionine:tRNA ribosyltransferase-isomerase (EC 2.4.99.17). Genes: queA (Desti_3680, I4C9T4)
  7-aminomethyl-7-carbaguanosine(34) in tRNA + S-adenosyl-L-methionine = epoxyqueuosine(34) in tRNA + adenine + L-methionine + 2 H(+) [RHEA:32155]
Member: epoxyqueuosine reductase (EC 1.17.99.6). Genes: queH (Desti_4863, I4CD36)
  epoxyqueuosine(34) in tRNA + AH2 = queuosine(34) in tRNA + A + H2O [RHEA:32159]
